3-deoxy-D-manno-octulosonate biosynthesis in Flavobacterium laiguense

Class: Carbohydrate biosynthesis. Proteins placed by automatic annotation (unreviewed entries).

Sub-pathway: 3-deoxy-D-manno-octulosonate from D-ribulose 5-phosphate
Step 2 of 3: 3-deoxy-8-phosphooctulonate synthase (EC 2.5.1.55). Genes: DB891_10635 (A0A2U1JV23)
  D-arabinose 5-phosphate + phosphoenolpyruvate + H2O = 3-deoxy-alpha-D-manno-2-octulosonate-8-phosphate + phosphate [RHEA:14053]
